Endocytosis - Telopea speciosissima (New South Wales waratah)
KEGG pathway tss04144
Organism: Telopea speciosissima (New South Wales waratah) (Eukaryotes > Plants > Eudicots > Protea family)
Projected from a reference pathway through KEGG orthologs, so not all of it need apply to this organism.
Class: Cellular Processes > Transport and catabolism

Interactions and regulation (reference wiring, genes placed by orthology)
  122642153 [CHMP5]/122668925 [CHMP5] binds 122652217 [VPS4]/122668088 [VPS4].
  122652217 [VPS4]/122668088 [VPS4] binds 122640854 [VTA1]/122642064 [VTA1].
  122660253 [CHMP7] binds 122656365 [CHMP4A_B]/122669581 [CHMP4A_B].
  122656365 [CHMP4A_B]/122669581 [CHMP4A_B] binds 122645889 [PDCD6IP]/122651670 [PDCD6IP].
  122654042 [CHMP1] group (122654042 [CHMP1], 122654685 [CHMP1], 122655021 [CHMP1], 122664015 [CHMP1], 122664888 [CHMP1], 122669372 [CHMP1]) binds the complex of 122652217 [VPS4]/122668088 [VPS4] + 122640854 [VTA1]/122642064 [VTA1] and 122640816 [CHMP2A] group (122640816 [CHMP2A], 122649757 [CHMP2A], 122651614 [CHMP2A], 122641661 [CHMP2B], 122665856 [CHMP2B]).

Genes
  122641624: phosphatidylinositol 4-phosphate 5-kinase 6-like [K00889; EC 2.7.1.68]
  122651538: phosphatidylinositol 4-phosphate 5-kinase 9-like [K00889; EC 2.7.1.68]
  122655835: phosphatidylinositol 4-phosphate 5-kinase 9-like isoform X1 [K00889; EC 2.7.1.68]
  122655870: phosphatidylinositol 4-phosphate 5-kinase 2-like [K00889; EC 2.7.1.68]
  122661922: phosphatidylinositol 4-phosphate 5-kinase 1-like isoform X1 [K00889; EC 2.7.1.68]
  122666549: phosphatidylinositol 4-phosphate 5-kinase 6-like [K00889; EC 2.7.1.68]
  122669046: phosphatidylinositol 4-phosphate 5-kinase 8-like isoform X1 [K00889; EC 2.7.1.68]
  122638291: phospholipase
  alpha: 1-like [K01115; EC 3.1.4.4]
  122645536: phospholipase
  122651595: phospholipase
  122654115: phospholipase
  122657703: phospholipase
  delta: phospholipase D1/2 [K01115; EC 3.1.4.4]
  122660108: phospholipase
  zeta: 1-like [K01115; EC 3.1.4.4]
  122660397: phospholipase
  delta-like: isoform X1 [K01115; EC 3.1.4.4]
  122662882: phospholipase
  122664120: phospholipase
  122664121: phospholipase
  122664706: phospholipase
  gamma: 1-like isoform X1 [K01115; EC 3.1.4.4]
  122664707: phospholipase
  beta: 1-like [K01115; EC 3.1.4.4]
  122669984: phospholipase
  122670127: phospholipase
  122672898: phospholipase
  122667633: dynamin-2B-like isoform X1 [K01528; EC 3.6.5.5]
  122670100: dynamin-2A-like [K01528; EC 3.6.5.5]
  122648485: clathrin heavy chain 1 [K04646]
  122671982: clathrin heavy chain 1-like [K04646]
  122654695: AP-2 complex subunit alpha-1-like [K11824]
  122671668: AP-2 complex subunit alpha-1-like [K11824]
  122646486: AP-2 complex subunit mu [K11826]
  122664931: AP-2 complex subunit mu-like isoform X1 [K11826]
  122660294: AP-2 complex subunit sigma-like [K11827]
  122662752: AP-2 complex subunit sigma [K11827]
  122643705: epsin-3-like [K12471]
  122651436: clathrin interactor 1-like isoform X1 [K12471]
  122659118: clathrin interactor 1-like [K12471]
  122668082: epsin-3 [K12471]
  122668849: clathrin interactor EPSIN 1-like isoform X1 [K12471]
  122670912: clathrin interactor EPSIN 2 isoform X1 [K12471]
  122662500: protein EARLY-RESPONSIVE TO DEHYDRATION 7, chloroplastic [K19366]
  122656643: actin-related protein 2 [K17260]
  122647849: actin-related protein 3 [K18584]
  122653876: actin-related protein 3-like [K18584]
  122652903: actin-related protein 2/3 complex subunit 1A-like [K05757]
  122643031: actin-related protein 2/3 complex subunit 2B [K05758]
  122652923: actin-related protein 2/3 complex subunit 2A [K05758]
  122653264: actin-related protein 2/3 complex subunit 3 isoform X1 [K05756]
  122670146: actin-related protein 2/3 complex subunit 4 isoform X1 [K05755]
  122648584: actin-related protein 2/3 complex subunit 5A-like [K05754]
  122664381: actin-related protein 2/3 complex subunit 5A [K05754]
  122640053: stromal 70 kDa heat shock-related protein, chloroplastic-like [K03283]
  122645508: heat shock 70 kDa protein-like [K03283]
  122648603: heat shock cognate 70 kDa protein 2-like [K03283]
  122650149: heat shock cognate 70 kDa protein [K03283]
  122653176: heat shock cognate 70 kDa protein 2-like [K03283]
  122654393: heat shock 70 kDa protein [K03283]
  122655987: heat shock cognate 70 kDa protein-like [K03283]
  122667637: heat shock cognate 70 kDa protein 2 [K03283]
  122670042: stromal 70 kDa heat shock-related protein, chloroplastic [K03283]
  122664743: WASH complex subunit 4-like isoform X1 [K18465]
  122645947: WASH complex subunit 5-like isoform X1 [K18464]
  122653931: WASH complex subunit 3-like isoform X1 [K18463]
  122657444: F-actin-capping protein subunit alpha [K10364]
  122666655: probable F-actin-capping protein subunit beta [K10365]
  122669610: vacuolar protein sorting-associated protein 29 [K18467]
  122646368: vacuolar protein sorting-associated protein 26A [K18466]
  122658443: vacuolar protein sorting-associated protein 26A-like [K18466]
  122648166: vacuolar protein sorting-associated protein 35B-like [K18468]
  122661982: vacuolar protein sorting-associated protein 35B [K18468]
  122646772: AMSH-like ubiquitin thioesterase 1 [K11866; EC 3.4.19.12]
  122654130: AMSH-like ubiquitin thioesterase 2 [K11866; EC 3.4.19.12]
  122660204: AMSH-like ubiquitin thioesterase 3 isoform X1 [K11866; EC 3.4.19.12]
  122670818: AMSH-like ubiquitin thioesterase 2 isoform X1 [K11866; EC 3.4.19.12]
  122641125: ras-related protein Rab7-like [K07897; EC 3.6.5.2]
  122654500: ras-related protein Rab7 [K07897; EC 3.6.5.2]
  122658392: ras-related protein RABG3f [K07897; EC 3.6.5.2]
  122662470: ras-related protein Rab7 isoform X1 [K07897; EC 3.6.5.2]
  122669339: ras-related protein Rab7 [K07897; EC 3.6.5.2]
  122671561: ras-related protein Rab7-like [K07897; EC 3.6.5.2]
  122648884: protein ELC-like [K12183]
  122652608: protein ELC-like [K12183]
  122661278: protein ELC-like [K12183]
  122661609: protein ELC-like [K12183]
  122640951: vacuolar protein sorting-associated protein 28 homolog 2 [K12184]
  122649472: vacuolar protein-sorting-associated protein 37 homolog 1-like [K12185]
  122662061: vacuolar protein-sorting-associated protein 37 homolog 1 [K12185]
  122641448: vacuolar protein sorting-associated protein 22 homolog 1 [K12188]
  122647997: vacuolar protein sorting-associated protein 22 homolog 1-like [K12188]
  122671017: vacuolar protein sorting-associated protein 36 [K12190]
  122644275: vacuolar protein sorting-associated protein 25 [K12189]
  122660327: vacuolar protein sorting-associated protein 20 homolog 2-like [K12195]
  122666714: vacuolar protein sorting-associated protein 20 homolog 2-like isoform X1 [K12195]
  122656365: vacuolar protein sorting-associated protein 32 homolog 2-like [K12194]
  122669581: vacuolar protein sorting-associated protein 32 homolog 2 [K12194]
  122652746: vacuolar protein sorting-associated protein 24 homolog 1-like [K12193]
  122653636: vacuolar protein sorting-associated protein 24 homolog 1-like [K12193]
  122640816: vacuolar protein sorting-associated protein 2 homolog 1 [K12191]
  122649757: vacuolar protein sorting-associated protein 2 homolog 2 isoform X1 [K12191]
  122651614: vacuolar protein sorting-associated protein 2 homolog 1-like isoform X1 [K12191]
  122641661: vacuolar protein sorting-associated protein 2 homolog 3-like [K12192]
  122665856: vacuolar protein sorting-associated protein 2 homolog 3-like [K12192]
  122660253: charged multivesicular body protein 7 isoform X1 [K15053]
  122652217: protein SUPPRESSOR OF K(+) TRANSPORT GROWTH DEFECT 1-like [K12196]
  122668088: protein SUPPRESSOR OF K(+) TRANSPORT GROWTH DEFECT 1 [K12196]
  122640854: protein HOMOLOG OF MAMMALIAN LYST-INTERACTING PROTEIN 5-like isoform X1 [K12199]
  122642064: protein HOMOLOG OF MAMMALIAN LYST-INTERACTING PROTEIN 5 [K12199]
  122654042: ESCRT-related protein CHMP1B-like [K12197]
  122654685: ESCRT-related protein CHMP1B-like [K12197]
  122655021: ESCRT-related protein CHMP1B-like [K12197]
  122664015: ESCRT-related protein CHMP1B-like [K12197]
  122664888: ESCRT-related protein CHMP1B-like [K12197]
  122669372: ESCRT-related protein CHMP1B [K12197]
  122642153: vacuolar protein sorting-associated protein 60.1-like isoform X1 [K12198]
  122668925: vacuolar protein sorting-associated protein 60.2 [K12198]
  122645889: vacuolar-sorting protein BRO1 [K12200]
  122651670: vacuolar-sorting protein BRO1-like isoform X1 [K12200]
  122649146: maspardin isoform X1 [K19367]
  122666196: maspardin-like [K19367]
  122671136: sorting nexin 1 [K17917]
  122640974: ras-related protein RABF2b [K07887]
  122646731: ras-related protein RHN1 [K07887]
  122651552: ras-related protein RHN1-like isoform X1 [K07887]
  122653094: ras-related protein RABF1-like [K07887]
  122653919: ras-related protein RABF1-like isoform X1 [K07887]
  122664209: ras-related protein RHN1-like [K07887]
  122672924: ras-related protein RHN1-like isoform X1 [K07887]
  122641118: EH domain-containing protein 1-like isoform X1 [K12483]
  122642668: EH domain-containing protein 1-like isoform X1 [K12483]
  122643128: vacuolar protein sorting-associated protein 45 homolog [K12479]
  122667269: LOW QUALITY PROTEIN: vacuolar protein sorting-associated protein 45 homolog [K12479]
  122651840: ras-related protein RABE1c-like [K07901]
  122652781: ras-related protein RABE1c [K07901]
  122655939: ras-related protein RABE1c-like [K07901]
  122667172: ras-related protein RABE1c-like [K07901]
  122639958: ras-related protein RABA1f [K07904]
  122641001: ras-related protein RIC2-like [K07904]
  122641883: ras-related protein Rab2BV-like [K07904]
  122650318: ras-related protein RABA1f [K07904]
  122652301: ras-related protein RIC2 [K07904]
  122653251: ras-related protein Rab2BV [K07904]
  122656081: ras-related protein RABA2a-like isoform X1 [K07904]
  122667922: ras-related protein RABA2a [K07904]
  122639717: ADP-ribosylation factor GTPase-activating protein AGD12-like isoform X1 [K12486]
  122640638: ADP-ribosylation factor GTPase-activating protein AGD5-like isoform X1 [K12486]
  122641738: probable ADP-ribosylation factor GTPase-activating protein AGD11 [K12486]
  122642729: ADP-ribosylation factor GTPase-activating protein AGD5 isoform X1 [K12486]
  122644679: ADP-ribosylation factor GTPase-activating protein AGD5 isoform X1 [K12486]
  122653285: probable ADP-ribosylation factor GTPase-activating protein AGD11 [K12486]
  122645974: ADP-ribosylation factor GTPase-activating protein AGD4-like isoform X1 [K12489]
  122654031: ADP-ribosylation factor GTPase-activating protein AGD3-like [K12489]
  122671480: ADP-ribosylation factor GTPase-activating protein AGD3-like [K12489]
  122652232: ADP-ribosylation factor GTPase-activating protein AGD7-like [K12492]
  122655087: probable ADP-ribosylation factor GTPase-activating protein AGD6 [K12492]
  122671003: probable ADP-ribosylation factor GTPase-activating protein AGD6 [K12492]
  122646168: probable ADP-ribosylation factor GTPase-activating protein AGD8 [K12493]
  122664876: probable ADP-ribosylation factor GTPase-activating protein AGD8 [K12493]
  122657802: brefeldin A-inhibited guanine nucleotide-exchange protein 1-like isoform X1 [K18442]
  122661383: brefeldin A-inhibited guanine nucleotide-exchange protein 1-like isoform X1 [K18442]
  122663918: brefeldin A-inhibited guanine nucleotide-exchange protein 2-like [K18442]
  122666302: brefeldin A-inhibited guanine nucleotide-exchange protein 2-like [K18442]
  122662494: ARF guanine-nucleotide exchange factor GNOM-like isoform X1 [K18443]
  122667501: ARF guanine-nucleotide exchange factor GNOM-like [K18443]
  122669738: ARF guanine-nucleotide exchange factor GNOM-like [K18443]
  122672147: ARF guanine-nucleotide exchange factor GNL2-like [K18443]
  122646501: ADP-ribosylation factor 1-like 2 isoform X1 [K07937]
  122653040: ADP-ribosylation factor 2-like [K07937]
  122654390: ADP-ribosylation factor 2 isoform X1 [K07937]
  122658605: ADP-ribosylation factor 2-like [K07937]
  122660594: ADP-ribosylation factor 1-like [K07937]
  122661936: ADP-ribosylation factor 1-like [K07937]
  122662150: ADP-ribosylation factor 1-like [K07937]
  122671641: ADP-ribosylation factor-like isoform X1 [K07937]
